Organism: Brachypodium distachyon
Source: MapMan bin assignment (PLAZA 5.0)

Genes assigned to this bin (1):
- Bradi4g38730

MapMan bin: Protein translocation > chloroplast > inner envelope TIC translocation system > redox regulon complex > component Tic32
Identifier: 23.1.3.5.1
Parent bin: Protein translocation > chloroplast > inner envelope TIC translocation system > redox regulon complex
